Chlorella Ohadii GEM (fayazsoleymani/c_ohadii_GEM), a genome-scale metabolic model of Chlorella ohadii: subsystems with one or two reactions (part 6 of 7)

- sn-glycero-3-phosphocholine + H2O => choline + sn-glycerol 3-phosphate + H+ in the cytoplasm. glycerophosphocholine phosphodiesterase (EC 3.1.4.2), encoded by KAI7836303.1 and KAI7840588.1 and KAI7840589.1.
Subsystem: phosphatidylcholine resynthesis via glycerophosphocholine

- CPD0-1551 + NADH-P-OR-NOP + H+ => glycerol + NAD-P-OR-NOP in the cytoplasm. glyceraldehyde reductase, encoded by KAI7845264.1 or KAI7845401.1 or KAI7840058.1 or KAI7845228.1.
Subsystem: cytidine-5'-diphosphate-glycerol biosynthesis

- UDP-alpha-D-galactose + myo-inositol => galactinol + UDP + H+ in the cytoplasm. UDP-galactose:myo-inositol 3-alpha-D-galactosyltransferase;galactinol synthase (EC 2.4.1.123), encoded by KAI7845862.1.
Subsystem: lychnose and isolychnose biosynthesis

- UDP-alpha-D-galactose + myo-inositol => galactinol + UDP + H+ in the cytoplasm. UDP-galactose:myo-inositol 3-alpha-D-galactosyltransferase;galactinol synthase (EC 2.4.1.123), encoded by KAI7845862.1.
Subsystem: stachyose biosynthesis

- UDP-alpha-D-galactose + myo-inositol => galactinol + UDP + H+ in the cytoplasm. UDP-galactose:myo-inositol 3-alpha-D-galactosyltransferase;galactinol synthase (EC 2.4.1.123), encoded by KAI7845862.1.
Subsystem: stellariose and mediose biosynthesis

- H2O + palmitoyl-CoA => H+ + CoA + palmitate in the extracellular. palmitoyl-CoA hydrolase;Acyl-coenzyme A thioesterase 8;acyl-coenzyme A thioester hydrolase;Cytosolic acyl coenzyme A thioester hydrolase-like;palmitoyl-CoA thioesterase (EC 3.1.2.2), encoded by KAI7840948.1.
Subsystem: cutin biosynthesis

- H2O + palmitoyl-CoA => H+ + CoA + palmitate in the extracellular. palmitoyl-CoA hydrolase;Acyl-coenzyme A thioesterase 8;acyl-coenzyme A thioester hydrolase;Cytosolic acyl coenzyme A thioester hydrolase-like;palmitoyl-CoA thioesterase (EC 3.1.2.2), encoded by KAI7840948.1.
Subsystem: palmitate biosynthesis (animals and fungi, cytoplasm)

- H2O + palmitoyl-CoA => H+ + CoA + palmitate in the extracellular. palmitoyl-CoA hydrolase;Acyl-coenzyme A thioesterase 8;acyl-coenzyme A thioester hydrolase;Cytosolic acyl coenzyme A thioester hydrolase-like;palmitoyl-CoA thioesterase (EC 3.1.2.2), encoded by KAI7840948.1.
Subsystem: sporopollenin precursors biosynthesis

- ATP + D-mannopyranose => ADP + H+ + CPD-15979 in the mitochondrion. ATP:D-mannose 6-phosphotransferase;mannokinase;hexokinase (EC 2.7.1.7), encoded by KAI7840174.1.
Subsystem: CMP-2-keto-3-deoxy-D-glycero-D-galacto-nononate biosynthesis

- ATP + D-mannopyranose => ADP + H+ + CPD-15979 in the mitochondrion. ATP:D-mannose 6-phosphotransferase;mannokinase;hexokinase (EC 2.7.1.7), encoded by KAI7840174.1.
Subsystem: mannitol degradation II

- ATP + CoA + acetoacetate => AMP + diphosphate + acetoacetyl-CoA in the peroxisome. Acetoacetate:CoA ligase (AMP-forming) (EC 6.2.1.16), encoded by KAI7841884.1.
Subsystem: 2-deoxy-D-ribose degradation II

- H2O + S-methyl-5'-thioadenosine => adenine + 5-(methylsulfanyl)-alpha-D-ribose in the cytoplasm. 5'-methylthioadenosine nucleosidase;MTA nucleosidase (EC 3.2.2.9, 3.2.2.16), encoded by KAI7841136.1.
Subsystem: S-methyl-5'-thioadenosine degradation IV

- NADPH + H+ + D-Xylose => NADP+ + xylitol in the cytoplasm. D-xylose reductase (EC 1.1.1.431), encoded by KAI7845264.1 or KAI7845401.1 or KAI7840058.1 or KAI7845228.1.
Subsystem: D-xylose degradation II

- sn-glycero-3-phosphoethanolamine + H2O => sn-glycerol 3-phosphate + H+ + ethanolamine in the cytoplasm. glycerophosphodiester phosphodiesterase;L-1-glycerophophorylethanolamine phosphodiesterase (EC 3.1.4.46, 3.1.4.2), encoded by KAI7836303.1 and KAI7840588.1 and KAI7840589.1.
Subsystem: phospholipid remodeling (phosphatidylethanolamine, yeast)

- CPD-20905 + ATP => B12-Corrinoid-Adenosyltranferase + triphosphate in the endoplasmicReticulum. cob(I)alamin adenosyltransferase, encoded by KAI7843305.1.
Subsystem: adenosylcobalamin salvage from cobalamin

- D-glucono-1,5-lactone + H2O => D-gluconate + H+ in the cytoplasm. gluconolactonase (EC 3.1.1.17), encoded by KAI7843164.1.
Subsystem: L-ascorbate biosynthesis VI (engineered pathway)

- D-glucono-1,5-lactone + H2O => D-gluconate + H+ in the cytoplasm. gluconolactonase (EC 3.1.1.17), encoded by KAI7843164.1.
- D-glucopyranose-6-phosphate => alpha-D-glucopyranose 1-phosphate in the cytoplasm. phosphoglucomutase;alpha-phosphoglucomutase (EC 5.4.2.2), encoded by KAI7841900.1 and KAI7844144.1.
Subsystem: glucose and glucose-1-phosphate degradation

- D-glucono-1,5-lactone + H2O => D-gluconate + H+ in the cytoplasm. gluconolactonase (EC 3.1.1.17), encoded by KAI7843164.1.
Subsystem: glucose degradation (oxidative)

- D-glucono-1,5-lactone + H2O => D-gluconate + H+ in the cytoplasm. gluconolactonase (EC 3.1.1.17), encoded by KAI7843164.1.
Subsystem: sorbitol biosynthesis II

- 3-hydroxypropanoate + NAD+ => NADH + H+ + 3-oxopropanoate in the cytoplasm. 3-hydroxypropionate dehydrogenase;3-hydroxypropanonate dehydrogenase (EC 1.1.1.59), encoded by KAI7845709.1.
Subsystem: acrylate degradation

- 3-hydroxypropanoate + NAD+ => NADH + H+ + 3-oxopropanoate in the cytoplasm. 3-hydroxypropionate dehydrogenase;3-hydroxypropanonate dehydrogenase (EC 1.1.1.59), encoded by KAI7845709.1.
- 3-hydroxypropanoyl-CoA + H2O => H+ + CoA + 3-hydroxypropanoate in the mitochondrion. 3-hydroxypropanonyl-CoA hydrolase (EC 3.1.2.4), encoded by KAI7843898.1.
Subsystem: beta-alanine biosynthesis II

- H+ + L-cysteate => CO2 + taurine in the cytoplasm. cysteate decarboxylase (EC 4.1.1.122), encoded by KAI7839398.1 or KAI7843098.1.
- 3-sulfino-L-alanine + H+ => CO2 + hypotaurine in the cytoplasm. cysteine sulfinic acid decarboxylase;sulfinoalanine decarboxylase (EC 4.1.1.29), encoded by KAI7839398.1 or KAI7843098.1.
Subsystem: taurine biosynthesis I

- glycerone phosphate + D-erythrose 4-phosphate => D-sedoheptulose 1,7-bisphosphate in the chloroplast. sedoheptulose-1,7-bisphosphate aldolase;sedoheptulose bisphosphate aldolase (EC 4.1.2.13), encoded by KAI7844816.1 or KAI7838012.1 or KAI7840511.1 or KAI7838013.1 or KAI7840764.1.
Subsystem: sedoheptulose bisphosphate bypass

- methanethiol + oxygen + H2O => formaldehyde + hydrogen sulfide + hydrogen peroxide in the cytoplasm. methanthiol oxidase (EC 1.8.3.4), encoded by KAI7843671.1.
Subsystem: dimethyl sulfide degradation I

- spermidine + H2O + oxygen => hydrogen peroxide + 4-aminobutanal + propane-1,3-diamine in the extracellular. spermidine oxidase (EC 1.5.3.14), encoded by KAI7839245.1 or KAI7844576.1 or KAI7845407.1.
Subsystem: spermine and spermidine degradation II

- 2-oxoadipate + CoA + NAD+ => CO2 + glutaryl-CoA + NADH in the cytoplasm. 2-oxoadipate dehydrogenase (EC 1.2.1.105), encoded by (KAI7835395.1 and KAI7839906.1 and KAI7843659.1 and KAI7843660.1) or KAI7838140.1.
Subsystem: 2-amino-3-carboxymuconate semialdehyde degradation to glutaryl-CoA

- 2-oxoadipate + CoA + NAD+ => CO2 + glutaryl-CoA + NADH in the cytoplasm. 2-oxoadipate dehydrogenase (EC 1.2.1.105), encoded by (KAI7835395.1 and KAI7839906.1 and KAI7843659.1 and KAI7843660.1) or KAI7838140.1.
- L-pipecolate + oxygen => 1-piperideine 6-carboxylate + hydrogen peroxide + H+ in the cytoplasm. L-pipecolate oxidase (EC 1.5.3.7), encoded by KAI7842984.1.
Subsystem: L-lysine degradation II (L-pipecolate pathway)

- 2-oxoadipate + CoA + NAD+ => CO2 + glutaryl-CoA + NADH in the cytoplasm. 2-oxoadipate dehydrogenase (EC 1.2.1.105), encoded by (KAI7835395.1 and KAI7839906.1 and KAI7843659.1 and KAI7843660.1) or KAI7838140.1.
Subsystem: L-lysine degradation XI (mammalian)

- S-adenosyl-L-methionine + O-phosphoethanolamine => S-adenosyl-L-homocysteine + N-methylethanolamine phosphate + H+ in the cytoplasm. phosphoethanolamine N-methyltransferase;S-adenosyl-L-methionine:ethanolamine-phosphate N-methyltransferase (EC 2.1.1.103), encoded by KAI7837993.1.
Subsystem: phosphatidylcholine biosynthesis III

- S-adenosyl-L-methionine + O-phosphoethanolamine => S-adenosyl-L-homocysteine + N-methylethanolamine phosphate + H+ in the cytoplasm. phosphoethanolamine N-methyltransferase;S-adenosyl-L-methionine:ethanolamine-phosphate N-methyltransferase (EC 2.1.1.103), encoded by KAI7837993.1.
- N-methylethanolamine phosphate + S-adenosyl-L-methionine => S-adenosyl-L-homocysteine + N-dimethylethanolamine phosphate + H+ in the cytoplasm. S-adenosyl-L-methionine:N-methylethanolamine-phosphate N-methyltransferase;N-methylphosphoethanolamine N-methyltransferase (EC 2.1.1.103), encoded by KAI7837993.1.
Subsystem: phosphatidylcholine biosynthesis IV

- H+ + L-1-PHOSPHATIDYL-SERINE => CO2 + L-1-PHOSPHATIDYL-ETHANOLAMINE in the mitochondrion. phosphatidylserine decarboxylase (EC 4.1.1.65), encoded by KAI7845326.1 or KAI7845327.1.
Subsystem: phosphatidylserine and phosphatidylethanolamine biosynthesis I

- 2 geranylgeranyl diphosphate => prephytoene diphosphate + diphosphate in the mitochondrion. Geranylgeranyl-diphosphate:geranylgeranyl-diphosphate, encoded by KAI7840748.1.
Subsystem: lycopadiene biosynthesis

- L-dopa + H+ => CO2 + dopamine in the cytoplasm. dopa decarboxylase (EC 4.1.1.28), encoded by KAI7835366.1 or KAI7846406.1.
- 3-methoxytyramine + betalamate => betaxanthin + H2O + H+ in the cytoplasm. R08831, no gene assigned.
Subsystem: betaxanthin biosynthesis

- L-dopa + H+ => CO2 + dopamine in the cytoplasm. dopa decarboxylase (EC 4.1.1.28), encoded by KAI7835366.1 or KAI7846406.1.
- betalamate + dopamine => miraxanthin V + H2O + H+ in the cytoplasm. R08835, no gene assigned.
Subsystem: betaxanthin biosynthesis (via dopamine)

- L-dopa + H+ => CO2 + dopamine in the cytoplasm. dopa decarboxylase (EC 4.1.1.28), encoded by KAI7835366.1 or KAI7846406.1.
- 5678-TETRAHYDROPTERIDINE + oxygen + L-tyrosine => 4a-Hydroxytetrahydroopteridines + L-dopa in the mitochondrion. tyrosine 3-monooxygenase (EC 1.14.16.2), encoded by KAI7840231.1.
Subsystem: catecholamine biosynthesis

- histamine + oxygen + H2O => ammonium + hydrogen peroxide + imidazole acetaldehyde in the cytoplasm. histaminase;histamine oxidase (EC 1.4.3.22), encoded by KAI7844054.1.
- H2O + NAD+ + imidazole acetaldehyde => 2 H+ + NADH + 4-imidazoleacetate in the mitochondrion. imidazole acetaldehyde reductase_mitochondrion (EC 1.2.1.3), encoded by KAI7838277.1 or KAI7843054.1 or KAI7843680.1 or KAI7845087.1.
Subsystem: histamine degradation

- CoA + ferulate + ATP => AMP + feruloyl-CoA + diphosphate in the cytoplasm. ferulate coenzyme A ligase;feruloyl-CoA synthetase (EC 6.2.1.34), encoded by KAI7846029.1 or KAI7840018.1 or KAI7843602.1 or KAI7843215.1.
Subsystem: ferulate degradation

- L-pipecolate + oxygen => 1-piperideine 6-carboxylate + hydrogen peroxide + H+ in the cytoplasm. L-pipecolate oxidase (EC 1.5.3.7), encoded by KAI7842984.1.
Subsystem: L-lysine degradation V

- glutarate semialdehyde + H2O + NAD+ => glutarate + 2 H+ + NADH in the mitochondrion. glutarate-semialdehyde:NAD+ oxidoreductase, encoded by KAI7841070.1 or KAI7843680.1.
Subsystem: L-lysine degradation III

- (R)-amygdalin + H2O => (R)-prunasin + Glucopyranose in the cytoplasm. amygdalin hydrolase (EC 3.2.1.117), encoded by KAI7837513.1 or KAI7841512.1 or KAI7841916.1 or KAI7839664.1 or KAI7836464.1 or KAI7836814.1.
- (R)-prunasin + H2O => (R)-mandelonitrile + Glucopyranose in the cytoplasm. prunasin hydrolase (EC 3.2.1.118), encoded by KAI7837513.1 or KAI7841512.1 or KAI7841916.1 or KAI7839664.1 or KAI7836464.1 or KAI7836814.1.
Subsystem: amygdalin and prunasin degradation

- (indol-3-yl)acetaldehyde + oxygen + H2O => hydrogen peroxide + (indol-3-yl)acetate + H+ in the cytoplasm. (indol-3-yl)acetaldehyde:oxygen oxidoreductase;indole-3-acetaldehyde oxidase (EC 1.2.3.7), encoded by KAI7844612.1.
Subsystem: indole-3-acetate biosynthesis VI (bacteria)

- menadione + NADH + H+ => menadiol + NAD+ in the cytoplasm. NADH dehydrogenase (quinone) (EC 1.6.5.9), encoded by KAI7836442.1.
Subsystem: menaquinol-4 biosynthesis II

- 1-O-sinapoyl-beta-D-glucose + choline => Glucopyranose + O-sinapoylcholine in the cytoplasm. sinapoylglucose:choline O-sinapoyltransferase (EC 2.3.1.91), encoded by KAI7836241.1.
Subsystem: sinapate ester biosynthesis

- propane-1,3-diamine + oxygen + H2O => ammonium + hydrogen peroxide + 3-aminopropanal in the cytoplasm. diamine oxidase (EC 1.4.3.22), encoded by KAI7844182.1 or KAI7844054.1.
Subsystem: beta-alanine biosynthesis I

- 4-guanidinobutyramide + H2O => ammonium + 4-guanidinobutanoate in the cytoplasm. guanidinobutyramidase (EC 3.5.1.4), encoded by KAI7836709.1 or KAI7839845.1 or KAI7841639.1.
Subsystem: L-arginine degradation X (arginine monooxygenase pathway)

- (3S)-2,3-epoxy-2,3-dihydrosqualene => lanosterol in the endoplasmicReticulum. lanosterol synthase;2,3-oxidosqualene-lanosterol cyclase (EC 5.4.99.7), encoded by KAI7837939.1.
Subsystem: lanosterol biosynthesis

- (2R)-homocitrate => cis-homoaconitate + H2O in the mitochondrion. (R)-homocitrate hydro-lyase;(R)-homocitrate dehydratase, encoded by KAI7840319.1.
Subsystem: L-lysine biosynthesis IV

- (2R)-homocitrate => cis-homoaconitate + H2O in the mitochondrion. (R)-homocitrate hydro-lyase;(R)-homocitrate dehydratase, encoded by KAI7840319.1.
Subsystem: coenzyme B biosynthesis

- D-erythro-7,8-dihydroneopterin => 6-(hydroxymethyl)-7,8-dihydropterin + glycolaldehyde in the mitochondrion. dihydroneopterin aldolase;7,8-dihydroneopterin aldolase (EC 4.1.2.25), encoded by KAI7836408.1 and KAI7839512.1.
- 6-(hydroxymethyl)-7,8-dihydropterin + ATP => (7,8-dihydropterin-6-yl)methyl diphosphate + H+ + AMP in the mitochondrion. ATP:2-amino-4-hydroxy-6-hydroxymethyl-7,8-dihydropteridine 6-diphosphotransferase;2-amino-4-hydroxy-6-hydroxymethyldihydropteridine pyrophosphokinase;2-amino-4-hydroxy-6-hydroxymethyldihydropteridine diphosphokinase;6-hydroxymethyl-7,8-dihydropterin pyrophosphokinase (EC 2.7.6.3), encoded by KAI7839512.1.
Subsystem: 6-hydroxymethyl-dihydropterin diphosphate biosynthesis II (Methanocaldococcus)

- 6-(hydroxymethyl)-7,8-dihydropterin + ATP => (7,8-dihydropterin-6-yl)methyl diphosphate + H+ + AMP in the mitochondrion. ATP:2-amino-4-hydroxy-6-hydroxymethyl-7,8-dihydropteridine 6-diphosphotransferase;2-amino-4-hydroxy-6-hydroxymethyldihydropteridine pyrophosphokinase;2-amino-4-hydroxy-6-hydroxymethyldihydropteridine diphosphokinase;6-hydroxymethyl-7,8-dihydropterin pyrophosphokinase (EC 2.7.6.3), encoded by KAI7839512.1.
Subsystem: 6-hydroxymethyl-dihydropterin diphosphate biosynthesis IV (Plasmodium)

- 6-(hydroxymethyl)-7,8-dihydropterin + ATP => (7,8-dihydropterin-6-yl)methyl diphosphate + H+ + AMP in the mitochondrion. ATP:2-amino-4-hydroxy-6-hydroxymethyl-7,8-dihydropteridine 6-diphosphotransferase;2-amino-4-hydroxy-6-hydroxymethyldihydropteridine pyrophosphokinase;2-amino-4-hydroxy-6-hydroxymethyldihydropteridine diphosphokinase;6-hydroxymethyl-7,8-dihydropterin pyrophosphokinase (EC 2.7.6.3), encoded by KAI7839512.1.
Subsystem: 6-hydroxymethyl-dihydropterin diphosphate biosynthesis V (Pyrococcus)

- epsilon-caprolactone + H2O => 6-hydroxyhexanoate + H+ in the cytoplasm. 6-hexanolide hydrolase, encoded by KAI7843164.1.
Subsystem: cyclohexanol degradation

- cis-dienelactone + H2O => 2-maleylacetate + H+ in the mitochondrion. cis-dienelactone hydrolase (EC 3.1.1.45), encoded by KAI7843793.1.
Subsystem: 3-chlorocatechol degradation II (ortho)

- cis-dienelactone + H2O => 2-maleylacetate + H+ in the mitochondrion. cis-dienelactone hydrolase (EC 3.1.1.45), encoded by KAI7843793.1.
Subsystem: 4-chlorocatechol degradation

- 3-oxopalmitoyl-CoA + CoA => acetyl-CoA + myristoyl-CoA in the cytoplasm. myristoyl-CoA:acetylCoA C-myristoyltransferase (EC 2.3.1.155), encoded by KAI7843663.1 or KAI7840879.1 or KAI7842236.1 or KAI7843662.1 or KAI7840880.1.
- H2O + (2E)-hexadecenoyl-CoA => (S)-3-hydroxyhexadecanoyl-CoA in the mitochondrion. (E)-hexadec-2-enoyl-CoA hydratase_mitochondrion (EC 4.2.1.17), encoded by KAI7835999.1 or KAI7838795.1 or KAI7838571.1.
Subsystem: Spodoptera littoralis pheromone biosynthesis

- (6R)-6-pyruvoyl-5,6,7,8-tetrahydropterin + NADPH + H+ => (6R)-6-lactoyl-5,6,7,8-tetrahydropterin + NADP+ in the cytoplasm. 6-pyruvoyltetrahydropterin 2'-reductase (EC 1.1.1.220), encoded by KAI7845264.1 or KAI7845401.1 or KAI7840058.1 or KAI7845228.1 or KAI7844205.1.
Subsystem: erythro-tetrahydrobiopterin biosynthesis I

- (6R)-6-pyruvoyl-5,6,7,8-tetrahydropterin + NADPH + H+ => (6R)-6-lactoyl-5,6,7,8-tetrahydropterin + NADP+ in the cytoplasm. 6-pyruvoyltetrahydropterin 2'-reductase (EC 1.1.1.220), encoded by KAI7845264.1 or KAI7845401.1 or KAI7840058.1 or KAI7845228.1 or KAI7844205.1.
Subsystem: erythro-tetrahydrobiopterin biosynthesis II

- (6R)-6-pyruvoyl-5,6,7,8-tetrahydropterin + NADPH + H+ => (6R)-6-lactoyl-5,6,7,8-tetrahydropterin + NADP+ in the cytoplasm. 6-pyruvoyltetrahydropterin 2'-reductase (EC 1.1.1.220), encoded by KAI7845264.1 or KAI7845401.1 or KAI7840058.1 or KAI7845228.1 or KAI7844205.1.
Subsystem: threo-tetrahydrobiopterin biosynthesis

- ATP + lipid A disaccharide (E. coli) => ADP + lipid IVA (E. coli) + H+ in the mitochondrion. tetraacyldisaccharide 4'-kinase (EC 2.7.1.130), encoded by KAI7843434.1.
Subsystem: lipid IVA biosynthesis (E. coli)

- 3-all trans-hexaprenyl-4,5-dihydroxybenzoate + S-adenosyl-L-methionine => 3-all trans-hexaprenyl-4-hydroxy-5-methoxybenzoate + H+ + S-adenosyl-L-homocysteine in the mitochondrion. 3-hexaprenyl-4,5-dihydroxybenzoate O-methyltransferase;3-all trans-hexaprenyl-4,5-dihydroxybenzoate O-methyltransferase (EC 2.1.1.114), encoded by KAI7840350.1.
Subsystem: ubiquinol-6 biosynthesis from 4-aminobenzoate (yeast)

- 3-all trans-hexaprenyl-4,5-dihydroxybenzoate + S-adenosyl-L-methionine => 3-all trans-hexaprenyl-4-hydroxy-5-methoxybenzoate + H+ + S-adenosyl-L-homocysteine in the mitochondrion. 3-hexaprenyl-4,5-dihydroxybenzoate O-methyltransferase;3-all trans-hexaprenyl-4,5-dihydroxybenzoate O-methyltransferase (EC 2.1.1.114), encoded by KAI7840350.1.
- all-trans-hexaprenyl diphosphate + 4-hydroxybenzoate => 3-hexaprenyl-4-hydroxybenzoate + diphosphate in the endoplasmicReticulum. para-hydroxybenzoate:hexaprenyl-diphosphate hexaprenyltransferase (EC 2.5.1.39), encoded by KAI7844803.1.
Subsystem: ubiquinol-6 biosynthesis from 4-hydroxybenzoate (eukaryotic)

- 3-all trans-hexaprenyl-4,5-dihydroxybenzoate + S-adenosyl-L-methionine => 3-all trans-hexaprenyl-4-hydroxy-5-methoxybenzoate + H+ + S-adenosyl-L-homocysteine in the mitochondrion. 3-hexaprenyl-4,5-dihydroxybenzoate O-methyltransferase;3-all trans-hexaprenyl-4,5-dihydroxybenzoate O-methyltransferase (EC 2.1.1.114), encoded by KAI7840350.1.
Subsystem: ubiquinol-6 bypass biosynthesis (eukaryotic)

- 3'-ketolactose + H2O => 3-keto-beta-D-galactose + Glucopyranose in the cytoplasm. 3-ketolactose hydrolase, encoded by KAI7835592.1.
Subsystem: lactose degradation II

- H2O + 3 ATP + L-2-aminoadipate + L-cysteine + L-valine => N-[(5S)-5-amino-5-carboxypentanoyl]-L-cysteinyl-D-valine + 3 H+ + 3 diphosphate + 3 AMP in the endoplasmicReticulum. delta-(L-alpha-aminoadipyl)-L-cysteinyl-D-valine synthetase (EC 6.3.2.26), encoded by KAI7835888.1.
Subsystem: isopenicillin N biosynthesis

- 2 H+ + NADPH + (2S)-eriodictyol => luteoforol + NADP+ in the endoplasmicReticulum. eriodictyol 4-reductase (cv Pirat);eriodictyol 4-reductase (cv sm);eriodictoyl 4-reductase (EC 1.1.1.234), encoded by KAI7843560.1.
Subsystem: luteolinidin 5-O-glucoside biosynthesis

- ATP + 2 H+ + selenate => adenosine 5'-phosphoselenate + diphosphate in the mitochondrion. selenate adenylyltransferase (EC 2.7.7.4), encoded by KAI7842613.1 or KAI7837374.1.
- 4 glutathione + selenite + 2 H+ => selenodiglutathione + 3 H2O + glutathione disulfide in the cytoplasm. Painter reaction, no gene assigned.
Subsystem: selenate reduction

- cis-coumarinic acid-beta-D-glucoside + H2O => coumarinate + Glucopyranose in the cytoplasm. coumarinic acid glucoside beta-glucosidase (EC 3.2.1.21), encoded by KAI7837513.1 or KAI7841512.1 or KAI7841916.1 or KAI7839664.1 or KAI7836464.1 or KAI7836814.1.
Subsystem: coumarin biosynthesis (via 2-coumarate)

- (+)-dihydromyricetin + 2 H+ + NADPH => (2R,3S,4S)-leucodelphinidin + NADP+ in the endoplasmicReticulum. (+)-dihydromyricetin 4-reductase (EC 1.1.1.219), encoded by KAI7843560.1.
Subsystem: leucodelphinidin biosynthesis

- 2 cob(I)yrinate a,c-diamide-[corrinoid adenosyltranferase] + 2 ATP => 2 adenosyl-cob(III)yrinate a,c-diamide + 2 triphosphate + 2 Corrinoid-Adenosyltransferases in the endoplasmicReticulum. ATP:cob(I)yrinic acid-a,c-diamide Cobeta-adenosyltransferase, encoded by KAI7843305.1.
Subsystem: adenosylcobinamide-GDP biosynthesis from cobyrinate a,c-diamide

- 2-chloro-cis-dienelactone + H2O => 2-chloromaleylacetate + H+ in the mitochondrion. 2-chloro-cis-dienelactone hydrolase (EC 3.1.1.45), encoded by KAI7843793.1.
Subsystem: 3,5-dichlorocatechol degradation

- acrylamide + H2O => acrylate + ammonium in the cytoplasm. amidase;acrylamide amidase (EC 3.5.1.4), encoded by KAI7836709.1 or KAI7839845.1 or KAI7841639.1.
Subsystem: acrylonitrile degradation I

- CPD-1084 + NAD+ + H2O => CPD-12443 + NADH + 2 H+ in the cytoplasm. perillyl aldehyde dehydrogenase (EC 1.2.1.3), encoded by KAI7838277.1 or KAI7843054.1 or KAI7843680.1 or KAI7845087.1.
Subsystem: limonene degradation IV (anaerobic)

- (3S)-2,3-epoxy-2,3-dihydrosqualene => lupeol in the endoplasmicReticulum. lupeol synthase (EC 5.4.99.41), encoded by KAI7837939.1.
Subsystem: lupeol biosynthesis

- (3S)-2,3-epoxy-2,3-dihydrosqualene => beta-amyrin in the endoplasmicReticulum. beta-amyrin synthase (EC 5.4.99.39), encoded by KAI7837939.1.
Subsystem: avenacin A-1 biosynthesis

- (3S)-2,3-epoxy-2,3-dihydrosqualene => beta-amyrin in the endoplasmicReticulum. beta-amyrin synthase (EC 5.4.99.39), encoded by KAI7837939.1.
Subsystem: ginsenosides biosynthesis

- (3S)-2,3-epoxy-2,3-dihydrosqualene => beta-amyrin in the endoplasmicReticulum. beta-amyrin synthase (EC 5.4.99.39), encoded by KAI7837939.1.
Subsystem: glycyrrhetinate biosynthesis

- (3S)-2,3-epoxy-2,3-dihydrosqualene => beta-amyrin in the endoplasmicReticulum. beta-amyrin synthase (EC 5.4.99.39), encoded by KAI7837939.1.
Subsystem: oleanolate biosynthesis

- (3S)-2,3-epoxy-2,3-dihydrosqualene => beta-amyrin in the endoplasmicReticulum. beta-amyrin synthase (EC 5.4.99.39), encoded by KAI7837939.1.
Subsystem: soybean saponin I biosynthesis

- (3S)-2,3-epoxy-2,3-dihydrosqualene => alpha-amyrin in the endoplasmicReticulum. alpha-amyrin synthase (EC 5.4.99.40), encoded by KAI7837939.1.
Subsystem: alpha-amyrin biosynthesis

- (2S)-naringenin + H+ + NADPH => apiforol + NADP+ in the endoplasmicReticulum. naringenin 4-reductase (cv sm);naringenin 4-reductase (cv Pirat) (EC 1.1.1.234), encoded by KAI7843560.1.
Subsystem: apigeninidin 5-O-glucoside biosynthesis

- 2,5-dichloro-trans-dienelactone + H2O => 2,5-dichloromaleylacetate + H+ in the mitochondrion. 2,5-dichloro-trans-dienelactone hydrolase (EC 3.1.1.45), encoded by KAI7843793.1.
Subsystem: 3,4,6-trichlorocatechol degradation

- trans-dienelactone + H2O => 2-maleylacetate + H+ in the mitochondrion. trans-4-carboxymethylenebut-2-en-4-olide lactonohydrolase;trans-dienelactone hydrolase (EC 3.1.1.45), encoded by KAI7843793.1.
Subsystem: 3-chlorocatechol degradation I (ortho)

- 4-methylsalicylate + NADH + oxygen + 2 H+ => 4-methylcatechol + CO2 + NAD+ + H2O in the cytoplasm. 4-methylsalicylate 1-hydroxylase (EC 1.14.13.1), encoded by KAI7839966.1.
Subsystem: methylsalicylate degradation

- 5678-TETRAHYDROPTERIDINE + L-phenylalanine + oxygen => 4a-Hydroxytetrahydroopteridines + L-tyrosine in the mitochondrion. phenylalanine hydroxylase;phenylalanine 4-monooxygenase (EC 1.14.16.1), encoded by KAI7840231.1.
Subsystem: L-phenylalanine degradation I (aerobic)

- 5678-TETRAHYDROPTERIDINE + L-phenylalanine + oxygen => 4a-Hydroxytetrahydroopteridines + L-tyrosine in the mitochondrion. phenylalanine hydroxylase;phenylalanine 4-monooxygenase (EC 1.14.16.1), encoded by KAI7840231.1.
Subsystem: L-tyrosine biosynthesis IV

- 5678-TETRAHYDROPTERIDINE + oxygen + L-tyrosine => 4a-Hydroxytetrahydroopteridines + L-dopa in the mitochondrion. tyrosine 3-monooxygenase (EC 1.14.16.2), encoded by KAI7840231.1.
Subsystem: rosmarinic acid biosynthesis II

- lathosterol + 2 FERROCYTOCHROME-B5 + 2 H+ + oxygen => 7-dehydrocholesterol + 2 FERRICYTOCHROME-B5 + 2 H2O in the endoplasmicReticulum. 5alpha-cholest-7-en-3beta-ol,NAD(P)H:oxygen 5-oxidoreductase;lathosterol 5(6)-desaturase (EC 1.14.19.20), encoded by KAI7844913.1.
Subsystem: cholesterol biosynthesis (plants)

- acetyl-CoA + 3 malonyl-CoA + NADPH + 3 H+ => 3 CO2 + 4 CoA + 6-methylsalicylate + NADP+ + H2O in the cytoplasm. 6-methylsalicylate synthase (EC 2.3.1.165), encoded by (KAI7839836.1 and KAI7841988.1 and KAI7841989.1) or KAI7844434.1.
Subsystem: patulin biosynthesis

- 4-hydroxybenzoate + all-trans-nonaprenyl diphosphate => 3-nonaprenyl-4-hydroxybenzoate + diphosphate in the endoplasmicReticulum. 4-hydroxybenzoate-polyprenyltransferase;4-hydroxybenzoate polyprenyl diphosphate transferase;4-hydroxybenzoate-nonaprenyl transferase (EC 2.5.1.39), encoded by KAI7844803.1.
Subsystem: ubiquinol-9 biosynthesis (eukaryotic)

- 4-hydroxybenzoate + all-trans-nonaprenyl diphosphate => 3-nonaprenyl-4-hydroxybenzoate + diphosphate in the endoplasmicReticulum. 4-hydroxybenzoate-polyprenyltransferase;4-hydroxybenzoate polyprenyl diphosphate transferase;4-hydroxybenzoate-nonaprenyl transferase (EC 2.5.1.39), encoded by KAI7844803.1.
Subsystem: ubiquinol-9 biosynthesis (prokaryotic)

- O-phospho-L-serine + hydrogen sulfide => phosphate + L-cysteine in the chloroplast. O-phosphoserine sulfhydrylase (EC 2.5.1.65), encoded by KAI7845595.1 or KAI7844831.1 or KAI7838295.1 or KAI7835790.1 or KAI7840072.1 or KAI7843704.1.
Subsystem: L-cysteine biosynthesis IX (Trichomonas vaginalis)

- O-phospho-L-serine + hydrogen sulfide => phosphate + L-cysteine in the chloroplast. O-phosphoserine sulfhydrylase (EC 2.5.1.65), encoded by KAI7845595.1 or KAI7844831.1 or KAI7838295.1 or KAI7835790.1 or KAI7840072.1 or KAI7843704.1.
Subsystem: L-cysteine biosynthesis VIII (Thermococcus kodakarensis)

- 3-OH-Anthocyanidins + 2 NADH-P-OR-NOP + H+ => CPD-10414 + 2 NAD-P-OR-NOP in the cytoplasm. anthocyanidin reductase (EC 1.3.1.77), encoded by KAI7838215.1.
Subsystem: proanthocyanidins biosynthesis from flavanols

- delta-carotene => epsilon-carotene in the chloroplast. delta-carotene epsilon-cyclase (EC 5.5.1.18), encoded by KAI7843885.1 or KAI7843886.1.
Subsystem: lactucaxanthin biosynthesis

- 3-hydroxy-3-(4-methylpent-3-en-1-yl)glutaryl-CoA => 7-methyl-3-oxooct-6-enoyl-CoA + acetate in the endoplasmicReticulum. 3-hydroxy-3-isohexenylglutaryl-CoA lyase (EC 4.1.3.26), encoded by KAI7844544.1.
Subsystem: cis-genanyl-CoA degradation

- NAD+ + H2O + (2E,6E)-farnesal => (2E,6E)-farnesoate + NADH + 2 H+ in the cytoplasm. farnesal dehydrogenase;farnesal aldehyde (EC 1.2.1.94), encoded by KAI7838277.1 or KAI7843054.1 or KAI7843680.1 or KAI7845087.1.
Subsystem: juvenile hormone III biosynthesis I

- NAD+ + H2O + (2E,6E)-farnesal => (2E,6E)-farnesoate + NADH + 2 H+ in the cytoplasm. farnesal dehydrogenase;farnesal aldehyde (EC 1.2.1.94), encoded by KAI7838277.1 or KAI7843054.1 or KAI7843680.1 or KAI7845087.1.
Subsystem: juvenile hormone III biosynthesis II

- Palmitoleoyl-ACPs + H2O => Acyl-carrier protein + palmitoleate + H+ in the cytoplasm. palmitoleoyl-[acp] thioesterase (EC 3.1.2.14), encoded by KAI7839418.1.
- 2 Reduced-ferredoxins + 2 H+ + oxygen + Palmitoyl-ACPs => 2 Oxidized-ferredoxins + 2 H2O + Palmitoleoyl-ACPs in the thylakoidPlastid. stearoyl-[acp] 9-desaturase;palmitoyl-[acyl-carrier-protein] 9-desaturase_thylakoidPlastid (EC 1.14.19.2), encoded by KAI7835365.1 and KAI7842369.1.
Subsystem: palmitoleate biosynthesis II (plants and bacteria)

- cadaverine + S-adenosyl 3-(methylsulfanyl)propylamine => aminopropylcadaverine + H+ + S-methyl-5'-thioadenosine in the cytoplasm. aminopropylcadaverine synthase, encoded by KAI7844688.1.
Subsystem: aminopropylcadaverine biosynthesis

- (R)-3-(phenyl)lactoyl-CoA + tropine => CoA + littorine in the cytoplasm. tropine acyltransferase (EC 2.3.1.185), encoded by KAI7836241.1.
Subsystem: hyoscyamine and scopolamine biosynthesis

- (R)-3-(phenyl)lactoyl-CoA + tropine => CoA + littorine in the cytoplasm. tropine acyltransferase (EC 2.3.1.185), encoded by KAI7836241.1.
Subsystem: superpathway of hyoscyamine and scopolamine biosynthesis

- N1-acetylspermidine + oxygen + H2O => 3-acetamidopropanal + hydrogen peroxide + putrescine in the cytoplasm. N1-acetylspermidine oxidase (EC 1.5.3.13, 1.5.3.17), encoded by KAI7846244.1.
- oxygen + H2O + spermine => hydrogen peroxide + 3-aminopropanal + spermidine in the cytoplasm. spermine oxidase_cytoplasm (EC 1.5.3.17, 1.5.3.16), encoded by KAI7839245.1 or KAI7844576.1 or KAI7845407.1.
Subsystem: spermine and spermidine degradation I

- 3-chloro-2-methyl-dienelactone + H2O => 3-chloro-2-methyl-maleylacetate + H+ in the mitochondrion. 3-chloro-2-methyl-dienelactone hydrolase, encoded by KAI7843793.1.
Subsystem: 2,4-dichlorotoluene degradation

- 3 isopentenyl diphosphate + (2E,6E)-farnesyl diphosphate => 3 diphosphate + all-trans-hexaprenyl diphosphate in the mitochondrion. hexaprenyl diphosphate synthase;hexaprenyl-diphosphate synthase (EC 2.5.1.83), encoded by KAI7838536.1.
Subsystem: hexaprenyl diphosphate biosynthesis

- 7 isopentenyl diphosphate + geranyl diphosphate => all-trans-nonaprenyl diphosphate + 7 diphosphate in the chloroplast. solanesyl diphosphate synthase (EC 2.5.1.84), encoded by KAI7837450.1.
Subsystem: nonaprenyl diphosphate biosynthesis I

- H+ + NADPH + 3-oxopropanoate => NADP+ + 3-hydroxypropanoate in the chloroplast. malonic semialdehyde reductase;malonate semialdehyde reductase;3-hydroxypropionate:NADP+ oxidoreductase (EC 1.1.1.298), encoded by KAI7841898.1.
Subsystem: uracil degradation III

- (3S)-2,3-epoxy-2,3-dihydrosqualene => parkeol in the endoplasmicReticulum. parkeol synthase (EC 5.4.99.47), encoded by KAI7837939.1.
Subsystem: parkeol biosynthesis

- preQ1 + Guanine34-in-tRNAs => tRNA-with-7-aminomethyl-7-deazaguanine + guanine in the mitochondrion. preQ1 tRNA-ribosyltransferase;tRNA-guanine transglycosylase (EC 2.4.2.29), encoded by KAI7843895.1.
Subsystem: queuosine biosynthesis I (de novo)

- preQ1 + Guanine34-in-tRNAs => tRNA-with-7-aminomethyl-7-deazaguanine + guanine in the mitochondrion. preQ1 tRNA-ribosyltransferase;tRNA-guanine transglycosylase (EC 2.4.2.29), encoded by KAI7843895.1.
Subsystem: queuosine biosynthesis III (queuosine salvage)

- 6-hydroxytryprostatin B + S-adenosyl-L-methionine => S-adenosyl-L-homocysteine + tryprostatin A + H+ in the cytoplasm. 6-hydroxytryprostatin B O-methyltransferase (EC 2.1.1.293), encoded by KAI7839004.1.
Subsystem: fumitremorgin C biosynthesis

- NADH + H+ + (Z)-3-hexanal => NAD+ + (3Z)-hex-3-en-1-ol in the cytoplasm. RXN-1347, encoded by KAI7836929.1.
- H+ + NADPH + (E)-2-hexenal => NADP+ + (E)-2-hexenol in the endoplasmicReticulum. trans-2-hexenal reductase;trans-hexenal reductase;trans-2-hexenal reducatase_endoplasmicReticulum (EC 1.1.1.2), encoded by KAI7837710.1 or KAI7840656.1 or KAI7844205.1 or KAI7845264.1.
Subsystem: traumatin and (Z)-3-hexen-1-yl acetate biosynthesis

- (S)-2-aminobutanoate + 2-oxoglutarate => L-glutamate + 2-oxobutanoate in the mitochondrion. (S)-2-aminobutanoate aminotransferase, encoded by KAI7837354.1 and KAI7841522.1.
Subsystem: ophthalmate biosynthesis

- dopaquinone => leucodopachrome + H+ in the cytoplasm. rxn11972, no gene assigned.
- leucodopachrome + dopaquinone => L-dopa + L-dopachrome in the cytoplasm. rxn02609, no gene assigned.
Subsystem: L-dopa and L-dopachrome biosynthesis

- L-dopachrome + H+ => CO2 + 5,6-dihydroxyindole in the cytoplasm. L-Dopachrome:oxygen oxidoreductase, no gene assigned.
Subsystem: eumelanin biosynthesis

- 1,6,6-trimethyl-2,7-dioxobicyclo-(3,2,2)nonan-3-one => 4,5-dihydro-5,5-dimethyl-4-(3-oxobutyl)furan-2(3H)-one in the cytoplasm. rxn11611, no gene assigned.
Subsystem: 1,8-cineole degradation

- 7-O-acetylsalutaridinol => acetate + thebaine + H+ in the cytoplasm. thebaine synthase (EC 4.2.99.24), no gene assigned.
Subsystem: morphine biosynthesis

- (3R,6R)-1,3,4,6-tetrachlorocyclohexa-1,4-diene => 1,2,4-trichlorobenzene + chloride + H+ in the cytoplasm. rxn03779, no gene assigned.
- (1S,4R)-2,4,5-trichloro-2,5-cyclohexadiene-1-diol => 2,5-dichlorophenol + chloride + 2 H+ in the cytoplasm. rxn03780, no gene assigned.
Subsystem: gamma-hexachlorocyclohexane degradation

- 16-epivellosimine => vellosimine in the cytoplasm. rxn04059, no gene assigned.
- H+ + perakine + NADPH => raucaffrinoline + NADP+ in the lysosomeVacuole. perakine reductase_lysosomeVacuole (EC 1.1.1.317), encoded by KAI7846104.1 or KAI7846115.1.
Subsystem: ajmaline and sarpagine biosynthesis

- 2-aminoprop-2-enoate + H2O => ammonium + pyruvate in the cytoplasm. 2-Aminoacrylate aminohydrolase, no gene assigned.
Subsystem: (Z)-phenylmethanethial S-oxide biosynthesis

- 2-aminoprop-2-enoate + H2O => ammonium + pyruvate in the cytoplasm. 2-Aminoacrylate aminohydrolase, no gene assigned.
Subsystem: alliin metabolism

- 2-aminoprop-2-enoate + H2O => ammonium + pyruvate in the cytoplasm. 2-Aminoacrylate aminohydrolase, no gene assigned.
Subsystem: ethiin metabolism

- 2-aminoprop-2-enoate + H2O => ammonium + pyruvate in the cytoplasm. 2-Aminoacrylate aminohydrolase, no gene assigned.
Subsystem: methiin metabolism

- 2-aminoprop-2-enoate + H2O => ammonium + pyruvate in the cytoplasm. 2-Aminoacrylate aminohydrolase, no gene assigned.
Subsystem: propanethial S-oxide biosynthesis

- betalamate + cyclo-dopa glucuronosyl glucoside + 2 H+ => amaranthin + H2O in the cytoplasm. R08818, no gene assigned.
Subsystem: amaranthin biosynthesis

- dopamine quinone + Donor-H2 => Acceptor + 2-descarboxy-cyclo-dopa + H+ in the cytoplasm. R08833, no gene assigned.
- Acceptor + betalamate + 2-descarboxy-cyclo-dopa + H+ => 2-descarboxy-betanidin + Donor-H2 + H2O in the cytoplasm. R08834, no gene assigned.
Subsystem: betacyanin biosynthesis (via dopamine)

- (4S)-7-hydroxy-4-isoprenyl-7-methyl-2-oxo-oxepanone => (3S)-3-isopropenyl-6-oxoheptanoate + H+ in the cytoplasm. R09391, no gene assigned.
Subsystem: limonene degradation II (L-limonene)

- (4R)-7-hydroxy-4-isoprenyl-7-methyl-2-oxo-oxepanone => (3R)-3-isopropenyl-6-oxoheptanoate + H+ in the cytoplasm. RXN-9417, no gene assigned.
Subsystem: limonene degradation I (D-limonene)

- 9alpha-hydroxyandrosta-1,4-diene-3,17-dione => 3-hydroxy-9,10-secoandrosta-1,3,5(10)-triene-9,17-dione in the cytoplasm. R09885, no gene assigned.
- ATP + CoA + 3-[(3aS,4S,7aS)-7a-methyl-1,5-dioxo-octahydro-1H-inden-4-yl]propanoate => AMP + diphosphate + 3-[(3aS,4S,7aS)-7a-methyl-1,5-dioxo-octahydro-1H-inden-4-yl]propanoyl-CoA in the chloroplast. acyl-CoA synthetase;3-[(3aS,4S,7aS)-7a-methyl-1,5-dioxo-octahydro-1H-inden-4-yl]propanoyl:CoA ligase_chloroplast (EC 6.2.1.41), encoded by KAI7846029.1 or KAI7843215.1.
Subsystem: androstenedione degradation

- (1E,2S)-2-methylbutanal oxime => (1Z,2S)-2-methylbutanal oxime in the cytoplasm. 2-methylbutanal oxime cis-trans isomerase, no gene assigned.
Subsystem: lotaustralin biosynthesis

- (E)-2-methylpropanal-oxime => (Z)-2-methylpropanal-oxime in the cytoplasm. 2-methylpropanal-oxime cis-trans isomerase, no gene assigned.
Subsystem: linamarin biosynthesis

- (E)-phenylacetaldehyde oxime => (Z)-phenylacetaldehyde oxime in the cytoplasm. RXN-12065, no gene assigned.
Subsystem: prunasin and amygdalin biosynthesis

- formaldehyde + mycothiol => S-(hydroxymethyl)mycothiol in the cytoplasm. RXN-6581, no gene assigned.
Subsystem: formaldehyde oxidation III (mycothiol-dependent)

- furan-2,5-dicarbaldehyde + H2O => 5-(dihydroxymethyl)furan-2-carbaldehyde in the cytoplasm. RXN-15852, no gene assigned.
Subsystem: 5-hydroxymethylfurfural degradation

- 2-aminoprop-2-enoate => 2-iminopropanoate in the cytoplasm. RXN-15124, no gene assigned.
Subsystem: L-cysteine degradation II

- 2-aminoprop-2-enoate => 2-iminopropanoate in the cytoplasm. RXN-15124, no gene assigned.
Subsystem: L-serine degradation

- 2-aminoprop-2-enoate => 2-iminopropanoate in the cytoplasm. RXN-15124, no gene assigned.
Subsystem: L-tryptophan degradation II (via pyruvate)

- 2-aminoprop-2-enoate => 2-iminopropanoate in the cytoplasm. RXN-15124, no gene assigned.
Subsystem: felinine and 3-methyl-3-sulfanylbutan-1-ol biosynthesis

- 5,10-dihydrophenazine + oxygen => phenazine + hydrogen peroxide in the cytoplasm. RXN-17696, no gene assigned.
Subsystem: phenazine-1-carboxylate biosynthesis

- Cholesterol ester + H2O => cholesterol + Fatty acid in the mitochondrion. cholesterol ester acylhydrolase, encoded by KAI7838318.1 or KAI7841938.1 or KAI7838584.1 or KAI7844766.1 or KAI7838626.1.
- 2 Ferricytochrome b5 + ergosta-5,7,24(28)-trien-3beta-ol + 2 H2O => 2 Ferrocytochrome b5 + episterol + 2 H+ + oxygen in the endoplasmicReticulum. episterol,ferrocytochrome b5:oxygen oxidoreductase 5,6-dehydrogenating, encoded by KAI7844913.1.
Subsystem: Steroid biosynthesis

- (5-L-Glutamyl)-peptide + taurine => Peptide + 5-L-Glutamyl-taurine in the mitochondrion. (5-L-glutamyl)-peptide:taurine 5-glutamyltransferase, encoded by KAI7838520.1.
Subsystem: Taurine and hypotaurine metabolism

- glutaryl-CoA + FAD => crotonyl-CoA + CO2 + FADH2 in the peroxisome. glutaryl-CoA:electron-transfer flavoprotein 2,3-oxidoreductase (decarboxylating), encoded by KAI7841971.1.
- oxygen + Fatty acid + [Reduced NADPH---hemoprotein reductase] => H2O + [Oxidized NADPH---hemoprotein reductase] + alpha-Hydroxy fatty acid in the endoplasmicReticulum. fatty acid,reduced-flaboprotein:oxygen oxidoreductase (RH-hydroxylating or -epoxidizing)_endoplasmicReticulum, encoded by KAI7836192.1 or KAI7836525.1 or KAI7840338.1 or KAI7841917.1.
Subsystem: Fatty acid degradation

- Digalactosylceramide + H2O => D-Galactose + Galactosylceramide in the cytoplasm. Digalactosylceramide galactohydrolase, encoded by KAI7846119.1 or KAI7846122.1.
Subsystem: Sphingolipid metabolism